Benzoate degradation - Arachidicoccus terrestris
KEGG pathway atee00362
Organism: Arachidicoccus terrestris (Prokaryotes > Bacteria > Bacteroidota > Arachidicoccus)
The steps and any description are KEGG's general ones. This genome's genes are matched to them by orthology.
Class: Metabolism > Xenobiotics biodegradation and metabolism

[Reactions]
* Cyclohexane-1-carboxylate => trans-4-Hydroxycyclohexanecarboxylate. Cyclohexane-1-carboxylate + 2 Reduced ferredoxin + Oxygen + 2 H+ <=> trans-4-Hydroxycyclohexanecarboxylate + 2 Oxidized ferredoxin + H2O (R13327, EC 1.14.15.40). Catalysed by ferredoxin, 2Fe-2S: K9M52_05030, K9M52_05645.
* Catechol => 2-Hydroxymuconate semialdehyde. Catechol + Oxygen <=> 2-Hydroxymuconate semialdehyde (R00816, EC 1.13.11.2). Catalysed by catechol 2,3-dioxygenase: K9M52_02120.
* 3-Hydroxypimeloyl-CoA => 3-Oxopimeloyl-CoA. 3-Hydroxypimeloyl-CoA + NAD+ <=> 3-Oxopimeloyl-CoA + NADH + H+ (R05305, EC 1.1.1.35). Catalysed by 3-hydroxyacyl-CoA dehydrogenase / enoyl-CoA hydratase / 3-hydroxybutyryl-CoA epimerase: K9M52_06435.
* Crotonoyl-CoA => (S)-3-Hydroxybutanoyl-CoA. (S)-3-Hydroxybutanoyl-CoA <=> Crotonoyl-CoA + H2O (R03026, EC 4.2.1.17). Catalysed by 3-hydroxyacyl-CoA dehydrogenase / enoyl-CoA hydratase / 3-hydroxybutyryl-CoA epimerase: K9M52_06435.
* Acetoacetyl-CoA => Acetyl-CoA. 2 Acetyl-CoA <=> CoA + Acetoacetyl-CoA (R00238, EC 2.3.1.9). Catalysed by acetyl-CoA C-acetyltransferase: K9M52_01810.
* 3-Sulfocatechol => 2-Hydroxymuconate. 3-Sulfocatechol + Oxygen + H2O <=> 2-Hydroxymuconate + Sulfite (R07795, EC 1.13.11.2). Catalysed by catechol 2,3-dioxygenase: K9M52_02120.
